A KEGG organism pathway
Organism: Aliiphycobium algicola (Prokaryotes > Bacteria > Alphaproteobacteria > Aliiphycobium)
Projected from a reference pathway through KEGG orthologs, so not all of it need apply to this organism.
Only part of this genome's gene assignments is listed here.

Reactions
  3-(Imidazol-4-yl)-2-oxopropyl phosphate <=> L-Histidinol phosphate. L-Histidinol phosphate + 2-Oxoglutarate <=> 3-(Imidazol-4-yl)-2-oxopropyl phosphate + L-Glutamate (R03243, EC 2.6.1.9). Catalysed by histidinol-phosphate aminotransferase: hisC (U5922_009230).
  Urocanate => 4-Imidazolone-5-propanoate. 4-Imidazolone-5-propanoate <=> Urocanate + H2O (R02914, EC 4.2.1.49). Catalysed by urocanate hydratase: hutU (U5922_013880).

The pathway described above: Histidine metabolism - Aliiphycobium algicola
KEGG pathway aalc00340
Class: Metabolism > Amino acid metabolism
